L-tyrosine biosynthesis in Leucobacter insecticola

Class: Amino-acid biosynthesis. Proteins placed by automatic annotation (unreviewed entries).

Sub-pathway: (4-hydroxyphenyl)pyruvate from prephenate (NAD(+) route)
Step 1 of 1: prephenate dehydrogenase (EC 1.3.1.12). Genes: G7067_05555 (A0A6G8FIW9)
  prephenate + NAD(+) = 3-(4-hydroxyphenyl)pyruvate + CO2 + NADH [RHEA:13869]
